Protein modification > phosphorylation > TKL protein kinase superfamily > receptor-like protein kinase (RLCK-V)
Phyllostachys edulis, MapMan bin assignment (PLAZA 5.0)

Identifier: 18.4.1.35
Parent bin: Protein modification > phosphorylation > TKL protein kinase superfamily

Genes assigned to this bin (23):
PH02Gene00878, PH02Gene08074, PH02Gene13643, PH02Gene17469, PH02Gene22807, PH02Gene24065, PH02Gene24771, PH02Gene29241, PH02Gene30669, PH02Gene31839, PH02Gene33235, PH02Gene34410, PH02Gene34589, PH02Gene35106, PH02Gene36181, PH02Gene38500, PH02Gene39280, PH02Gene39419, PH02Gene39591, PH02Gene41593, PH02Gene44159, PH02Gene45540, PH02Gene48477
